AGORA2 Dorea longicatena ERR2230069: Pyrimidine catabolism
Organism: Dorea longicatena ERR2230069
6 reactions and 5 genes.

- Cytidine + H2O + H+ → Ammonium + Uridine in the cytosol. Cytidine Deaminase (EC 3.5.4.5), encoded by ERR2230069.contigs.RAST.CDS.2878.
- phosphate + Uridine ⇌ alpha-D-Ribose 1-phosphate + uracil in the cytosol. Pyrimidine-Nucleoside Phosphorylase (Uracil) (EC 2.4.2.2, 2.4.2.3), encoded by ERR2230069.contigs.RAST.CDS.2879.
- dCMP + H2O + H+ ⇌ dUMP + Ammonium in the cytosol. DCMP Deaminase (EC 3.5.4.12), encoded by ERR2230069.contigs.RAST.CDS.1443.
- Deoxycytidine + H2O + H+ → Deoxyuridine + Ammonium in the cytosol. Deoxycytidine Deaminase (EC 3.5.4.5), encoded by ERR2230069.contigs.RAST.CDS.2878.
- dUTP + H2O → dUMP + H+ + Diphosphate in the cytosol. DUTP Diphosphatase (EC 3.6.1.-, 3.6.1.23, 3.6.1.9), encoded by ERR2230069.contigs.RAST.CDS.670.
- H2O + P1,P4-Bis(5-uridyl) tetraphosphate; UppppU ⇌ 2 H+ + UMP + UTP in the cytosol. P1,P4-Bis(5-nucleosyl)-tetraphosphate nucleotidohydrolase (EC 3.6.1.17), encoded by ERR2230069.contigs.RAST.CDS.1481.

Genes: ERR2230069.contigs.RAST.CDS.2878, ERR2230069.contigs.RAST.CDS.1443, ERR2230069.contigs.RAST.CDS.670, ERR2230069.contigs.RAST.CDS.2879, ERR2230069.contigs.RAST.CDS.1481